Malonyl-CoA biosynthesis in Duganella radicis

Class: Lipid metabolism. Proteins placed by automatic annotation (unreviewed entries).

Sub-pathway: malonyl-CoA from acetyl-CoA
Step 1 of 1: biotin carboxylase (EC 6.3.4.14). Genes: accC (GM676_21180, A0A6L6PM55)
  N(6)-biotinyl-L-lysyl-[protein] + hydrogencarbonate + ATP = N(6)-carboxybiotinyl-L-lysyl-[protein] + ADP + phosphate + H(+) [RHEA:13501]
Step 1 of 1: acetyl-CoA carboxytransferase (EC 2.1.3.15). Genes: accA (GM676_05065, A0A6L6PDG0), accD (GM676_09715, A0A6L6PFQ2), accD (GM676_22295, A0A6L6PNJ4)
  N(6)-carboxybiotinyl-L-lysyl-[protein] + acetyl-CoA = N(6)-biotinyl-L-lysyl-[protein] + malonyl-CoA [RHEA:54728]
